Anaplerotic Reactions in Helicobacter heilmannii
Subsystem of EMBL GEMs Helicobacter heilmannii, a genome-scale metabolic model of Helicobacter heilmannii. It holds 3 reactions and 3 genes.
The model file names no subsystems; reactions are grouped by the subsystem or pathway that their identifiers have in BiGG, VMH, KEGG or MetaCyc, so a group may be only a fragment of its pathway.

reaction | equation | compartment | EC | gene rule | PMID
PPA: Inorganic diphosphatase | H2O + Diphosphate → H+ + 2 Phosphate | cytosol | 3.6.1.1 | ppa or AOG36_RS05725 | -
PPA2: Inorganic triphosphatase | H2O + Inorganic triphosphate → H+ + Phosphate + Diphosphate | cytosol | 3.6.1.25 | AOG36_RS05725 | -
PPC: Phosphoenolpyruvate carboxylase | CO2 + H2O + Phosphoenolpyruvate → H+ + Oxaloacetate + Phosphate | cytosol | 4.1.1.31 | AOG36_RS06025 | -

Genes: ppa, AOG36_RS05725, AOG36_RS06025